Organism: Rattus norvegicus (translated from human by orthology)

Regulation collected from pathway and interaction resources:
1. A0A0G2JSI8 regulates transcription of [this gene product] [HTRIdb; PMID 20610535]
2. Foxp3 regulates transcription of [this gene product] [HTRIdb; PMID 20554955]
3. Binding partners, no direction known: [this gene product] [HINT, HPRD; PMID 36949045, 7615661, 7781747, 9628810]; Bfsp2 [HINT, HPRD, HuRI; PMID 33961781, 7504675]; Krt27 [HINT, HuRI; PMID 33961781]; Nup62 [HuRI, InnateDB; PMID 25416956]; Zwint [HINT, HuRI; PMID 33961781]

Target: Bfsp1
Identifier: F1M8F1